Fatty acid biosynthesis in Leptotrichia sp. oral taxon 212
Subsystem of KBase model GCF_001274535.1, a genome-scale metabolic model of Leptotrichia sp. oral taxon 212. It holds 22 reactions and 7 genes.
The model file names no subsystems; reactions are grouped by the subsystem or pathway that their identifiers have in BiGG, VMH, KEGG or MetaCyc, so a group may be only a fragment of its pathway.

1. biotin-carboxyl-carrier-protein:carbon-dioxide ligase (ADP-forming), EC 6.3.4.14
   ATP + H2CO3 + Holo-[carboxylase] ⇌ ADP + Phosphate + H+ + Carboxybiotin-carboxyl-carrier protein  (cytosol)
   Genes: AMK43_RS09120 and AMK43_RS09880

2. [Acyl-carrier-protein] acetyltransferase
   CoA + H+ + hexadecanoyl-acp ⇌ Palmitoyl-CoA + ACP  (cytosol)
   Genes: AMK43_RS05430

3. Malonyl-CoA:[acyl-carrier-protein] S-malonyltransferase, EC 2.3.1.39, 2.3.1.85, 2.3.1.86
   H+ + Malonyl-CoA + ACP ⇌ CoA + Malonyl-acyl-carrierprotein-  (cytosol)
   Genes: AMK43_RS05430

4. butyryl-[acyl-carrier protein]:malonyl-[acyl-carrier-protein] C-acyltransferase (decarboxylating), EC 2.3.1.179, 2.3.1.180, 2.3.1.41
   Butyryl-ACP + Malonyl-acyl-carrierprotein- → CO2 + 3-Oxohexanoyl-[acp] + ACP  (cytosol)
   Genes: AMK43_RS05420 and AMK43_RS05440

5. (3R)-3-Hydroxyhexanoyl-[acyl-carrier-protein]:NADP+ oxidoreductase, EC 1.1.1.100, 2.3.1.85, 2.3.1.86
   NADP + D-3-Hydroxyhexanoyl-[acp] ⇌ NADPH + 3-Oxohexanoyl-[acp]  (cytosol)
   Genes: AMK43_RS09365

6. acetyl-CoA:[acyl-carrier-protein] S-acetyltransferase, EC 2.3.1.179, 2.3.1.180, 2.3.1.38
   Acetyl-CoA + ACP ⇌ CoA + Acetyl-ACP  (cytosol)
   Genes: AMK43_RS05420 and AMK43_RS05440

7. Acyl-[acyl-carrier-protein]:malonyl-[acyl-carrier-protein] C-acyltransferase (decarboxylating), EC 2.3.1.179, 2.3.1.180, 2.3.1.41
   Malonyl-acyl-carrierprotein- + Acetyl-ACP → CO2 + Acetoacetyl-ACP + ACP  (cytosol)
   Genes: AMK43_RS05420 and AMK43_RS05440

8. (3R)-3-Hydroxybutanoyl-[acyl-carrier protein]:NADP+ oxidoreductase, EC 1.1.1.100, 2.3.1.85, 2.3.1.86
   NADP + (R)-3-Hydroxybutanoyl-[acyl-carrier protein] ⇌ NADPH + Acetoacetyl-ACP  (cytosol)
   Genes: AMK43_RS09365

9. fatty-acyl-ACP synthase (n-C14:0ACP), mitochondrial
   H2O + 2 NADP + CO2 + Myristoyl-ACP + ACP → 2 NADPH + 2 H+ + Dodecanoyl-ACP + Malonyl-acyl-carrierprotein-  (cytosol)

10. dodecanoyl-[acyl-carrier-protein]:malonyl-[acyl-carrier-protein] C-acyltransferase (decarboxylating), EC 2.3.1.179, 2.3.1.180, 2.3.1.41
   Dodecanoyl-ACP + Malonyl-acyl-carrierprotein- → CO2 + 3-oxotetradecanoyl-acp + ACP  (cytosol)
   Genes: AMK43_RS05420 and AMK43_RS05440

11. (3R)-3-Hydroxytetradecanoyl-[acyl-carrier-protein]:NADP+ oxidoreductase, EC 1.1.1.100, 2.3.1.85, 2.3.1.86
   NADP + HMA ⇌ NADPH + 3-oxotetradecanoyl-acp  (cytosol)
   Genes: AMK43_RS09365

12. hexanoyl-[acyl-carrier protein]:malonyl-[acyl-carrier-protein] C-acyltransferase (decarboxylating), EC 2.3.1.179, 2.3.1.180, 2.3.1.41
   H+ + Hexanoyl-ACP + Malonyl-acyl-carrierprotein- → CO2 + 3-oxooctanoyl-acp + ACP  (cytosol)
   Genes: AMK43_RS05420 and AMK43_RS05440

13. (3R)-3-Hydroxyoctanoyl-[acyl-carrier-protein]:NADP+ oxidoreductase, EC 1.1.1.100, 2.3.1.85, 2.3.1.86
   NADP + (R)-3-Hydroxyoctanoyl-[acyl-carrier protein] ⇌ NADPH + H+ + 3-oxooctanoyl-acp  (cytosol)
   Genes: AMK43_RS09365

14. Decanoyl-[acyl-carrier protein]:malonyl-[acyl-carrier-protein] C-acyltransferase (decarboxylating), EC 2.3.1.179, 2.3.1.180, 2.3.1.41
   Decanoyl-ACP + Malonyl-acyl-carrierprotein- → CO2 + 3-oxododecanoyl-acp + ACP  (cytosol)
   Genes: AMK43_RS05420 and AMK43_RS05440

15. (3R)-3-Hydroxydodecanoyl-[acyl-carrier-protein]:NADP+ oxidoreductase, EC 1.1.1.100, 2.3.1.85, 2.3.1.86
   NADP + D-3-Hydroxydodecanoyl-[acp] ⇌ NADPH + 3-oxododecanoyl-acp  (cytosol)
   Genes: AMK43_RS09365

16. Tetradecanoyl-[acyl-carrier protein]:malonyl-[acyl-carrier-protein] C-acyltransferase (decarboxylating), EC 2.3.1.179, 2.3.1.180, 2.3.1.41
   Myristoyl-ACP + Malonyl-acyl-carrierprotein- → CO2 + 3-oxohexadecanoyl-acp + ACP  (cytosol)
   Genes: AMK43_RS05420 and AMK43_RS05440

17. (3R)-3-Hydroxypalmitoyl-[acyl-carrier-protein]:NADP+ oxidoreductase, EC 1.1.1.100, 2.3.1.85, 2.3.1.86
   NADP + R-3-hydroxypalmitoyl-acyl-carrierprotein- ⇌ NADPH + 3-oxohexadecanoyl-acp  (cytosol)
   Genes: AMK43_RS09365

18. Octanoyl-[acyl-carrier protein]:malonyl-[acyl-carrier-protein] C-acyltransferase (decarboxylating), EC 2.3.1.179, 2.3.1.180, 2.3.1.41
   Octanoyl-ACP + Malonyl-acyl-carrierprotein- → CO2 + 3-oxodecanoyl-acp + ACP  (cytosol)
   Genes: AMK43_RS05420 and AMK43_RS05440

19. (3R)-3-Hydroxydecanoyl-[acyl-carrier-protein]:NADP+ oxidoreductase, EC 1.1.1.100, 2.3.1.85, 2.3.1.86
   NADP + (R)-3-Hydroxydecanoyl-[acyl-carrier protein] ⇌ NADPH + H+ + 3-oxodecanoyl-acp  (cytosol)
   Genes: AMK43_RS09365

20. fatty-acid--CoA ligase (hexadecenoate), peroxisomal
   ATP + CoA + hexadecenoate → PPi + AMP + Hexadecenoyl-CoA  (cytosol)
   Genes: AMK43_RS07845

21. Palmitate:CoA ligase (AMP-forming), EC 6.2.1.3
   ATP + CoA + Palmitate → PPi + AMP + H+ + Palmitoyl-CoA  (cytosol)
   Genes: AMK43_RS07845

22. Myristicoyl-CoA desaturase (n-C14:0CoA -> n-C14:1CoA)
   2 H2O + NADP + Tetradecenoyl-CoA → NADPH + O2 + 2 H+ + Myristoyl-CoA  (cytosol)